A KEGG organism pathway
Organism: Sphingobacterium oryzagri (Prokaryotes > Bacteria > Bacteroidota > Sphingobacterium)
Projected from a reference pathway through KEGG orthologs, so not all of it need apply to this organism.
Only part of this genome's gene assignments is listed here.

Reaction sequence 1 (genes listed for only part of it):
Step 1: Ammonia => L-Glutamine. ATP + L-Glutamate + Ammonia <=> ADP + Orthophosphate + L-Glutamine (R00253, EC 6.3.1.2). Catalysed by glutamine synthetase: PQ465_06370.
Step 2: L-Glutamine => Carbamoyl phosphate. 2 ATP + L-Glutamine + HCO3- + H2O <=> 2 ADP + Orthophosphate + L-Glutamate + Carbamoyl phosphate (R00575, EC 6.3.5.5). Catalysed by carbamoyl-phosphate synthase large subunit: carB (PQ465_03380); carbamoyl-phosphate synthase small subunit: carA (PQ465_15980).
Step 3: Carbamoyl phosphate => L-Citrulline. Reaction R01398.
Step 4: L-Citrulline => N-(L-Arginino)succinate. ATP + L-Citrulline + L-Aspartate <=> AMP + Diphosphate + N-(L-Arginino)succinate (R01954, EC 6.3.4.5). Catalysed by argininosuccinate synthase: argG (PQ465_03200).
Step 5: N-(L-Arginino)succinate => L-Arginine. N-(L-Arginino)succinate <=> Fumarate + L-Arginine (R01086, EC 4.3.2.1). Catalysed by argininosuccinate lyase: argH (PQ465_03270).
Step 6: L-Arginine => CO2 + Ammonia. Reaction R13308.

Further reactions:
  N-Acetyl-L-glutamate => N-Acetyl-L-glutamate 5-phosphate. ATP + N-Acetyl-L-glutamate <=> ADP + N-Acetyl-L-glutamate 5-phosphate (R02649, EC 2.7.2.8). Catalysed by acetylglutamate kinase: argB (PQ465_03020).
  N-Acetyl-L-glutamate 5-phosphate => N-Acetyl-L-glutamate 5-semialdehyde. N-Acetyl-L-glutamate 5-semialdehyde + Orthophosphate + NADP+ <=> N-Acetyl-L-glutamate 5-phosphate + NADPH + H+ (R03443, EC 1.2.1.38). Catalysed by N-acetyl-gamma-glutamyl-phosphate reductase: argC (PQ465_03210).
  L-Glutamine => Ammonia. L-Glutamine + H2O <=> L-Glutamate + Ammonia (R00256, EC 6.3.5.5). Catalysed by carbamoyl-phosphate synthase large subunit: carB; carbamoyl-phosphate synthase small subunit: carA.
  2-Oxoglutarate => L-Glutamate. L-Aspartate + 2-Oxoglutarate <=> Oxaloacetate + L-Glutamate (R00355, EC 2.6.1.1). Catalysed by aspartate aminotransferase: PQ465_15230.

This pathway is Arginine biosynthesis - Sphingobacterium oryzagri.
KEGG pathway sop00220
Class: Metabolism > Amino acid metabolism
